Regulon: Sevir.3G295100 targets
Species: Setaria viridis
Database: PlantRegMap
Method: promoter scan with the factor's binding motif, no further support

Genes with the motif in their promoter (338):
Sevir.5G273100, Sevir.8G035400, Sevir.9G453400, Sevir.8G194400, Sevir.9G303300, Sevir.7G144700, Sevir.8G156600, Sevir.3G077600, Sevir.2G140700, Sevir.8G257700, Sevir.3G386400, Sevir.7G058600, Sevir.5G073200, Sevir.9G221400, Sevir.2G148200, Sevir.3G246500, Sevir.5G249300, Sevir.4G065300, Sevir.7G065900, Sevir.4G181400, Sevir.8G067200, Sevir.9G109400, Sevir.9G525200, Sevir.3G017500, Sevir.1G096000,
Sevir.6G064300, Sevir.8G186900, Sevir.2G437600, Sevir.1G169100, Sevir.2G387000, Sevir.5G311600, Sevir.7G121100, Sevir.2G141800, Sevir.5G410300, Sevir.3G207300, Sevir.7G042400, Sevir.2G058800, Sevir.9G201300, Sevir.1G038300, Sevir.3G210100, Sevir.9G049800, Sevir.9G154800, Sevir.1G262800, Sevir.7G263400, Sevir.8G252600, Sevir.9G251500, Sevir.7G166800, Sevir.4G155600, Sevir.8G254400, Sevir.6G064400,
Sevir.6G246800, Sevir.7G238300, Sevir.1G189900, Sevir.9G303100, Sevir.7G111400, Sevir.6G059900, Sevir.2G130100, Sevir.5G002200, Sevir.7G209800, Sevir.1G246000, Sevir.3G051100, Sevir.5G424700, Sevir.4G115000, Sevir.6G094500, Sevir.2G133700, Sevir.2G273200, Sevir.3G286400, Sevir.4G131400, Sevir.1G211300, Sevir.2G045300, Sevir.7G327500, Sevir.3G324500, Sevir.1G101400, Sevir.7G068700, Sevir.8G202200,
Sevir.9G515700, Sevir.3G261900, Sevir.2G089500, Sevir.9G101700, Sevir.J006400, Sevir.4G123700, Sevir.9G016500, Sevir.9G294500, Sevir.5G134700, Sevir.2G228000, Sevir.4G224200, Sevir.3G377500, Sevir.3G239200, Sevir.2G120700, Sevir.9G342800, Sevir.J004300, Sevir.6G059800, Sevir.2G278500, Sevir.8G075700, Sevir.9G211400, Sevir.7G258600, Sevir.8G041200, Sevir.8G069700, Sevir.5G372700, Sevir.8G067700,
Sevir.7G101000, Sevir.1G313900, Sevir.2G146400, Sevir.5G344200, Sevir.3G138500, Sevir.4G297800, Sevir.7G316300, Sevir.5G205500, Sevir.9G301500, Sevir.9G418300, Sevir.9G387400, Sevir.8G074700, Sevir.1G290500, Sevir.8G049000, Sevir.5G060100, Sevir.2G211100, Sevir.1G033100, Sevir.1G194100, Sevir.4G042400, Sevir.4G246600, Sevir.7G279000, Sevir.8G126500, Sevir.6G040000, Sevir.8G220500, Sevir.4G045500,
Sevir.7G208200, Sevir.2G220000, Sevir.2G281500, Sevir.5G309100, Sevir.6G066200, Sevir.3G337400, Sevir.9G144800, Sevir.9G333500, Sevir.2G219900, Sevir.5G224100, Sevir.7G061600, Sevir.4G027600, Sevir.9G019200, Sevir.9G468400, Sevir.7G024800, Sevir.8G025000, Sevir.8G227500, Sevir.8G072200, Sevir.7G293200, Sevir.3G316200, Sevir.5G076400, Sevir.8G241000, Sevir.2G050000, Sevir.3G074900, Sevir.5G148800,
Sevir.5G465900, Sevir.9G549000, Sevir.9G490400, Sevir.5G311700, Sevir.3G301100, Sevir.2G359600, Sevir.9G465400, Sevir.8G227100, Sevir.1G121100, Sevir.2G045200, Sevir.6G150900, Sevir.1G018200, Sevir.2G252400, Sevir.5G176500, Sevir.2G405300, Sevir.7G157700, Sevir.7G104600, Sevir.9G182500, Sevir.3G110900, Sevir.1G032300, Sevir.6G089400, Sevir.3G279300, Sevir.1G122100, Sevir.4G211100, Sevir.7G150900,
Sevir.6G188100, Sevir.1G374900, Sevir.J004700, Sevir.8G028400, Sevir.1G373400, Sevir.9G314300, Sevir.5G214500, Sevir.3G089900, Sevir.9G119600, Sevir.5G449800, Sevir.4G211200, Sevir.9G539100, Sevir.5G432600, Sevir.2G019500, Sevir.3G071300, Sevir.2G312600, Sevir.8G254500, Sevir.7G220100, Sevir.4G069300, Sevir.3G287000, Sevir.2G205700, Sevir.3G317600, Sevir.5G046100, Sevir.7G024700, Sevir.5G149100,
Sevir.9G360300, Sevir.5G341500, Sevir.2G158200, Sevir.4G141900, Sevir.2G450400, Sevir.1G196100, Sevir.2G152700, Sevir.7G215300, Sevir.2G408800, Sevir.9G562200, Sevir.4G034300, Sevir.5G463000, Sevir.5G259900, Sevir.5G223700, Sevir.3G176600, Sevir.3G197000, Sevir.8G202100, Sevir.6G009300, Sevir.4G045800, Sevir.9G291900, Sevir.5G006900, Sevir.4G277700, Sevir.6G016100, Sevir.5G296400, Sevir.2G349400,
Sevir.2G293400, Sevir.6G112400, Sevir.4G080700, Sevir.3G064600, Sevir.2G213300, Sevir.J004600, Sevir.7G324500, Sevir.8G158300, Sevir.2G059900, Sevir.1G269100, Sevir.2G009700, Sevir.1G085200, Sevir.2G059800, Sevir.1G027000, Sevir.6G001600, Sevir.6G031300, Sevir.6G037700, Sevir.7G258000, Sevir.6G153700, Sevir.7G256900, Sevir.7G258100, Sevir.1G225400, Sevir.1G280400, Sevir.3G282200, Sevir.4G298100,
Sevir.6G022300, Sevir.2G273000, Sevir.5G198200, Sevir.3G169300, Sevir.2G416800, Sevir.1G207400, Sevir.3G034200, Sevir.6G083000, Sevir.8G251700, Sevir.J010500, Sevir.2G100800, Sevir.9G109300, Sevir.8G088900, Sevir.3G327500, Sevir.3G419000, Sevir.1G140300, Sevir.3G382500, Sevir.8G066500, Sevir.7G316400, Sevir.5G311300, Sevir.5G182900, Sevir.8G104500, Sevir.6G150700, Sevir.6G135700, Sevir.8G009200,
Sevir.4G244100, Sevir.1G017900, Sevir.2G046200, Sevir.3G361700, Sevir.4G196500, Sevir.3G409300, Sevir.6G020400, Sevir.8G258400, Sevir.8G089400, Sevir.7G185900, Sevir.5G366300, Sevir.4G120900, Sevir.1G005900, Sevir.3G153000, Sevir.8G223400, Sevir.2G020300, Sevir.6G208100, Sevir.3G380400, Sevir.4G027700, Sevir.8G231100, Sevir.1G280300, Sevir.8G122000, Sevir.9G003600, Sevir.1G375700, Sevir.3G387000,
Sevir.4G222000, Sevir.4G174200, Sevir.4G164500, Sevir.J004500, Sevir.1G355100, Sevir.2G197900, Sevir.8G182800, Sevir.2G125700, Sevir.7G079800, Sevir.4G091100, Sevir.3G380300, Sevir.6G166700, Sevir.8G049800, Sevir.7G219300, Sevir.9G559300, Sevir.2G180400, Sevir.3G069000, Sevir.7G293300, Sevir.9G378100, Sevir.8G063900, Sevir.2G121800, Sevir.7G029900, Sevir.9G538600, Sevir.3G308400, Sevir.3G005900,
Sevir.5G142800, Sevir.1G070100, Sevir.1G289600, Sevir.7G041200, Sevir.1G351400, Sevir.3G241100, Sevir.5G401900, Sevir.6G072500, Sevir.4G244200, Sevir.5G323100, Sevir.2G001300, Sevir.9G509400, Sevir.9G312500
